Organism: Pedococcus bigeumensis. Proteins placed by automatic annotation (unreviewed entries).

Member: phosphogluconate dehydratase (EC 4.2.1.12). Genes: edd (EAH86_17175, A0A502CNC6)
  6-phospho-D-gluconate = 2-dehydro-3-deoxy-6-phospho-D-gluconate + H2O [RHEA:17277]

Pathway: Entner-Doudoroff pathway (carbohydrate metabolism) in Pedococcus bigeumensis.
